Dimethylallyl diphosphate biosynthesis in Rhizobium metallidurans

Class: Isoprenoid biosynthesis. Proteins placed by automatic annotation (unreviewed entries).

Sub-pathway: dimethylallyl diphosphate from (2E)-4-hydroxy-3-methylbutenyl diphosphate
Step 1 of 1: 4-hydroxy-3-methylbut-2-enyl diphosphate reductase (EC 1.17.7.4). Genes: ispH (GGQ67_003109, A0A7W6CZK5)
  isopentenyl diphosphate + 2 oxidized [2Fe-2S]-[ferredoxin] + H2O = (2E)-4-hydroxy-3-methylbut-2-enyl diphosphate + 2 reduced [2Fe-2S]-[ferredoxin] + 2 H(+) [RHEA:24488]
  dimethylallyl diphosphate + 2 oxidized [2Fe-2S]-[ferredoxin] + H2O = (2E)-4-hydroxy-3-methylbut-2-enyl diphosphate + 2 reduced [2Fe-2S]-[ferredoxin] + 2 H(+) [RHEA:24825]
